Arginine biosynthesis in Rhodophyticola CCM32

Genome GCF_004751985.1 (Alphaproteobacteria); 10 of 12 orthologous groups present.

- ArgA, N-acetylglutamate synthase (COG1246; EC 2.3.1.1): E2K80_RS18865 (WP_135376393.1, 152 aa)
- ArgJ, Glutamate N-acetyltransferase (ornithine transacetylase) (COG1364; EC 2.3.1.1;EC 2.3.1.35): E2K80_RS16330 (WP_135375961.1, 421 aa)
- ArgB, N-acetylglutamate kinase (COG0548; EC 2.7.2.8): E2K80_RS17905 (WP_135376236.1, 287 aa)
- ArgC, N-acetyl-gamma-glutamylphosphate reductase (COG0002; EC 1.2.1.38): E2K80_RS06035 (WP_135373701.1, 342 aa)
- ArgD, Acetylornithine aminotransferase (COG4992; EC 2.6.1.11;EC 2.6.1.17): E2K80_RS10070 (WP_135374893.1, 398 aa)
- ArgE, Acetylornithine deacetylase (COG0624; EC 3.5.1.16): E2K80_RS06065 (WP_135373713.1, 466 aa), E2K80_RS07365 (WP_135374156.1, 457 aa), E2K80_RS09130 (WP_135374736.1, 386 aa), E2K80_RS09360 (WP_135376549.1, 416 aa), E2K80_RS11920 (WP_135375206.1, 432 aa), E2K80_RS11955 (WP_135375213.1, 407 aa), E2K80_RS12970 (WP_135375383.1, 425 aa), E2K80_RS13985 (WP_135375558.1, 382 aa), E2K80_RS18115 (WP_135376272.1, 402 aa)
- CarA, Carbamoylphosphate synthase small subunit (COG0505; EC 6.3.5.5): E2K80_RS13435 (WP_135375465.1, 384 aa)
- CarB, Carbamoylphosphate synthase large subunit (COG0458; EC 6.3.5.5): E2K80_RS01410 (WP_135372068.1, 1123 aa)
- ArgF, Ornithine carbamoyltransferase (COG0078; EC 2.1.3.3): E2K80_RS10080 (WP_135374895.1, 308 aa)
- ArgH, Argininosuccinate lyase (COG0165; EC 4.3.2.1): E2K80_RS03785 (WP_135372925.1, 496 aa), E2K80_RS16710 (WP_135376030.1, 463 aa)
Not found in this genome: ArgD (COG0160), ArgG (COG0137)
